Clusters of the STRING functional association network
Organism: Glycine max
Each line gives the genes, then the name.

GLYMA_U025100, A0A0R0FY29, A0A0R0I5U8, I1J9Z9_SOYBN, I1K2J1_SOYBN, I1L4Q8_SOYBN, I1LBM6_SOYBN, I1LGK4_SOYBN, K7KE84_SOYBN, K7LIC6_SOYBN, K7M3P4_SOYBN, K7M691_SOYBN, K7MYT3_SOYBN, K7N196_SOYBN, K7N2N4_SOYBN -> Mostly uncharacterized, incl. Get1 family, and Putative Phosphatase
GLYMA_U025100, A0A0R0FY29, A0A0R0I5U8, I1J9Z9_SOYBN, I1LBM6_SOYBN, K7KE84_SOYBN, K7LIC6_SOYBN, K7M691_SOYBN, K7MYT3_SOYBN, K7N196_SOYBN -> Mixed, incl. SUZ domain, and glycerol-3-phosphate 2-O-acyltransferase activity
A0A0R0FY29, A0A0R0I5U8, K7LIC6_SOYBN, K7M691_SOYBN, K7N196_SOYBN -> Mixed, incl. SUZ domain, and Actin filament capping
I1L1W0_SOYBN, I1M5U8_SOYBN, I1MTZ8_SOYBN, I1NHQ1_SOYBN, K7LW22_SOYBN -> U5 snRNA binding, and Sec62/Sec63 complex
A0A0R0GSY9, A0A0R0HW96, A0A0R0I5D3, LOC100810681, A0A368UIH8, ZFP03, I1JX06_SOYBN, I1K4G2_SOYBN, I1K817_SOYBN, I1MHT9_SOYBN, I1NHN7_SOYBN, K7K176_SOYBN, K7L6F9_SOYBN -> Mostly uncharacterized, incl. SPRY domain, and Transmembrane protein 161A/B
A0A0R0GSY9, A0A368UIH8, I1JX06_SOYBN, I1K4G2_SOYBN, K7L6F9_SOYBN -> G-protein pathway suppressor, and ANTH domain
A0A0R0FGB5, LOC100801978, A0A0R0FQR1, A0A0R0HAT8, A0A0R0HPX8, A0A0R0JBM4, A0A368UIM3, I1J910_SOYBN, I1JBH9_SOYBN, I1KFN6_SOYBN, I1L7R6_SOYBN, I1NCZ4_SOYBN, K7K6Q4_SOYBN, K7KCB4_SOYBN, K7KHX7_SOYBN, K7KJV1_SOYBN, K7L0D9_SOYBN, K7LIB7_SOYBN, K7LNB0_SOYBN, K7LPB5_SOYBN -> Domain of unknown function DUF547, and DNA repair REX1-B
LOC100801978, A0A0R0FQR1, A0A0R0HAT8, A0A0R0HPX8, A0A0R0JBM4, A0A368UIM3, I1J910_SOYBN, I1JBH9_SOYBN, I1L7R6_SOYBN, K7K6Q4_SOYBN, K7KCB4_SOYBN, K7KHX7_SOYBN, K7L0D9_SOYBN, K7LNB0_SOYBN, K7LPB5_SOYBN -> Domain of unknown function DUF547, and Protein of unknown function DUF829, TMEM53
LOC100801978, I1J910_SOYBN, K7KHX7_SOYBN, K7L0D9_SOYBN, K7LPB5_SOYBN -> Domain of unknown function DUF547
A0A0R0FQR1, A0A0R0JBM4, I1JBH9_SOYBN, I1L7R6_SOYBN, K7K6Q4_SOYBN, K7LNB0_SOYBN -> Ternary complex factor MIP1, leucine-zipper, and Protein of unknown function DUF829, TMEM53
A0A0R0FGB5, I1KFN6_SOYBN, I1NCZ4_SOYBN, K7KJV1_SOYBN, K7LIB7_SOYBN -> DNA repair REX1-B, and Domain found in Dishevelled, Egl-10, and Pleckstrin
A0A0R0EVG7, LOC100780747, LOC100792274, A0A0R0GYC9, A0A0R0IVS7, LOC100306349, LOC100527103, LOC102668230, C6SVP4_SOYBN, C6SY88_SOYBN, C6SYZ5_SOYBN, C6T099_SOYBN, C6T1H3_SOYBN, C6T313_SOYBN, C6T5C3_SOYBN, C6TIG3_SOYBN, C6TK18_SOYBN, C6TMZ2_SOYBN, I1J411_SOYBN, I1J666_SOYBN, I1J7G5_SOYBN, I1JEK9_SOYBN, I1JMZ8_SOYBN, I1JPY3_SOYBN, I1JUN1_SOYBN, I1K6R0_SOYBN, I1K7X3_SOYBN, I1K947_SOYBN, I1K9T5_SOYBN, I1KWS3_SOYBN, I1L999_SOYBN, I1LN31_SOYBN, I1LR40_SOYBN, I1LRD5_SOYBN, I1M8J1_SOYBN, I1MBA9_SOYBN, I1MBQ1_SOYBN, I1MJI5_SOYBN, I1MKZ6_SOYBN, K7K4K4_SOYBN, K7KA66_SOYBN, K7KFH3_SOYBN, K7KHX0_SOYBN, K7KJ74_SOYBN, K7KNT4_SOYBN, K7L4B7_SOYBN, K7L606_SOYBN, K7LDS1_SOYBN, K7LUC2_SOYBN, K7MQC4_SOYBN, K7MYQ9_SOYBN -> Mostly uncharacterized, incl. Phosphatidylinositol transfer activity, and RAB6-interacting golgin
A0A0R0EVG7, LOC100780747, LOC100792274, LOC100306349, LOC100527103, LOC102668230, C6SVP4_SOYBN, C6SY88_SOYBN, C6SYZ5_SOYBN, C6T099_SOYBN, C6T1H3_SOYBN, C6T5C3_SOYBN, C6TK18_SOYBN, I1J7G5_SOYBN, I1JUN1_SOYBN, I1K6R0_SOYBN, I1K7X3_SOYBN, I1K947_SOYBN, I1K9T5_SOYBN, I1L999_SOYBN, I1LN31_SOYBN, I1LR40_SOYBN, I1LRD5_SOYBN, I1M8J1_SOYBN, I1MBA9_SOYBN, I1MBQ1_SOYBN, I1MJI5_SOYBN, I1MKZ6_SOYBN, K7K4K4_SOYBN, K7KA66_SOYBN, K7KFH3_SOYBN, K7KHX0_SOYBN, K7KJ74_SOYBN, K7KNT4_SOYBN, K7L4B7_SOYBN, K7L606_SOYBN, K7LDS1_SOYBN, K7LUC2_SOYBN, K7MQC4_SOYBN, K7MYQ9_SOYBN -> Mixed, incl. Phosphatidylinositol transfer activity, and Optic atrophy 3-like
A0A0R0EVG7, LOC100780747, LOC100792274, LOC100306349, C6SVP4_SOYBN, C6SY88_SOYBN, C6SYZ5_SOYBN, C6T099_SOYBN, C6T1H3_SOYBN, C6T5C3_SOYBN, I1JUN1_SOYBN, I1K7X3_SOYBN, I1K947_SOYBN, I1K9T5_SOYBN, I1L999_SOYBN, I1LR40_SOYBN, I1M8J1_SOYBN, I1MBA9_SOYBN, I1MBQ1_SOYBN, I1MJI5_SOYBN, I1MKZ6_SOYBN, K7K4K4_SOYBN, K7KA66_SOYBN, K7KFH3_SOYBN, K7KHX0_SOYBN, K7KJ74_SOYBN, K7KNT4_SOYBN, K7LDS1_SOYBN, K7LUC2_SOYBN, K7MYQ9_SOYBN -> Mixed, incl. Phosphatidylinositol transfer activity, and Elongator subunit Iki1
A0A0R0EVG7, LOC100780747, LOC100792274, LOC100306349, C6SVP4_SOYBN, C6SY88_SOYBN, C6SYZ5_SOYBN, C6T099_SOYBN, C6T1H3_SOYBN, C6T5C3_SOYBN, I1JUN1_SOYBN, I1K7X3_SOYBN, I1K947_SOYBN, I1K9T5_SOYBN, I1L999_SOYBN, I1LR40_SOYBN, I1M8J1_SOYBN, I1MBQ1_SOYBN, I1MJI5_SOYBN, I1MKZ6_SOYBN, K7KHX0_SOYBN, K7KNT4_SOYBN, K7LDS1_SOYBN, K7LUC2_SOYBN, K7MYQ9_SOYBN -> Mixed, incl. Phosphatidylinositol transfer activity, and Optic atrophy 3-like
A0A0R0EVG7, LOC100780747, LOC100792274, LOC100306349, C6SVP4_SOYBN, C6SY88_SOYBN, C6SYZ5_SOYBN, C6T5C3_SOYBN, I1JUN1_SOYBN, I1K7X3_SOYBN, I1K947_SOYBN, I1L999_SOYBN, I1LR40_SOYBN, I1MBQ1_SOYBN, I1MJI5_SOYBN, I1MKZ6_SOYBN, K7LDS1_SOYBN, K7LUC2_SOYBN, K7MYQ9_SOYBN -> Mixed, incl. Optic atrophy 3-like, and CASP-like protein 5
A0A0R0EVG7, LOC100792274, LOC100306349, C6SVP4_SOYBN, C6SY88_SOYBN, C6T5C3_SOYBN, I1L999_SOYBN, I1LR40_SOYBN, I1MBQ1_SOYBN, I1MJI5_SOYBN, I1MKZ6_SOYBN, K7LDS1_SOYBN, K7LUC2_SOYBN, K7MYQ9_SOYBN -> Mixed, incl. Optic atrophy 3-like, and CASP-like protein 5
LOC100792274, C6T5C3_SOYBN, I1L999_SOYBN, I1MKZ6_SOYBN, K7MYQ9_SOYBN -> Mixed, incl. Sterol catabolic process, and Optic atrophy 3-like
A0A0R0EVG7, C6SVP4_SOYBN, C6SY88_SOYBN, I1LR40_SOYBN, I1MJI5_SOYBN -> Mixed, incl. ADP-ribosylation factor-like protein 8A/8B, and CASP-like protein 5
LOC100527103, I1J7G5_SOYBN, I1K6R0_SOYBN, I1LN31_SOYBN, K7L4B7_SOYBN, K7MQC4_SOYBN -> Mixed, incl. YbhB/YbcL, and Optic atrophy 3-like
A0A0R0GYC9, I1J411_SOYBN, I1J666_SOYBN, I1JEK9_SOYBN, I1KWS3_SOYBN -> Phosphatidylinositol 3- and 4-kinase, and Eukaryotic aspartyl protease
A0A0R0IBF5, A0A0R0L8J8, C6SXJ3_SOYBN, C6T019_SOYBN, I1J6F1_SOYBN, I1JBQ4_SOYBN, I1LRD2_SOYBN, K7KUE2_SOYBN, K7KZX1_SOYBN, K7LXS5_SOYBN, GLYMA_U042600 -> Dimeric alpha-beta barrel, and Domain of unknown function DUF1338
C6T019_SOYBN, K7KUE2_SOYBN, K7KZX1_SOYBN, K7LXS5_SOYBN, GLYMA_U042600 -> Mixed, incl. DEP domain, and Stress responsive A/B Barrel Domain
A0A0R0EKA2, A0A0R0F068, A0A0R0F081, A0A0R0F0H9, A0A0R0FUV1, A0A0R0GBE4, A0A0R0I7D8, LOC100807490, A0A0R0J2V2, LOC100786203, A0A0R0JDB0, A0A0R0KSW6, C6T5J4_SOYBN, I1J8C8_SOYBN, I1JUK0_SOYBN, I1K520_SOYBN, I1K8D9_SOYBN, I1KBN7_SOYBN, I1KHZ7_SOYBN, I1KJU8_SOYBN, I1KNK9_SOYBN, I1KTQ8_SOYBN, I1L4Q4_SOYBN, I1L8R4_SOYBN, I1LDW7_SOYBN, I1LFA4_SOYBN, I1LT26_SOYBN, I1LVV6_SOYBN, I1M4F6_SOYBN, I1M6V5_SOYBN, I1MFR7_SOYBN, I1MMW2_SOYBN, I1MNE2_SOYBN, I1MQ45_SOYBN, I1MSW4_SOYBN, I1MX93_SOYBN, I1MZU6_SOYBN, I1N0T8_SOYBN, I1N1S4_SOYBN, I1NF42_SOYBN, K7K4M4_SOYBN, K7KDS1_SOYBN, K7KFR4_SOYBN, K7L045_SOYBN, K7L1J8_SOYBN, K7LE06_SOYBN, K7LG28_SOYBN, K7LJ24_SOYBN, K7LN70_SOYBN, K7LVM3_SOYBN, K7LZL1_SOYBN, K7MG15_SOYBN, K7MM49_SOYBN, K7MSD8_SOYBN, K7MUC6_SOYBN, K7MY17_SOYBN, K7MYY4_SOYBN, K7N3L7_SOYBN, K7N4W4_SOYBN -> Mostly uncharacterized, incl. Protein of unknown function (DUF3522), and Heavy metal-associated isoprenylated plant protein 4/7/8/17/18/19
A0A0R0F068, A0A0R0FUV1, A0A0R0GBE4, A0A0R0I7D8, A0A0R0J2V2, I1J8C8_SOYBN, I1K520_SOYBN, I1K8D9_SOYBN, I1KBN7_SOYBN, I1L8R4_SOYBN, I1LT26_SOYBN, I1M4F6_SOYBN, I1M6V5_SOYBN, I1MX93_SOYBN, I1MZU6_SOYBN, I1N0T8_SOYBN, I1NF42_SOYBN, K7K4M4_SOYBN, K7KFR4_SOYBN, K7L045_SOYBN, K7L1J8_SOYBN, K7LG28_SOYBN, K7LN70_SOYBN, K7LVM3_SOYBN, K7LZL1_SOYBN, K7MG15_SOYBN, K7MM49_SOYBN, K7MUC6_SOYBN, K7MY17_SOYBN, K7MYY4_SOYBN -> Mixed, incl. Protein of unknown function (DUF3522), and Fruit dehiscence
A0A0R0F068, A0A0R0I7D8, A0A0R0J2V2, I1L8R4_SOYBN, I1M6V5_SOYBN, I1MZU6_SOYBN, I1N0T8_SOYBN, I1NF42_SOYBN, K7K4M4_SOYBN, K7KFR4_SOYBN, K7L1J8_SOYBN, K7LN70_SOYBN, K7LZL1_SOYBN, K7MG15_SOYBN, K7MM49_SOYBN -> Mixed, incl. Fruit dehiscence, and Protein of unknown function DUF674
A0A0R0J2V2, I1L8R4_SOYBN, I1MZU6_SOYBN, I1NF42_SOYBN, K7LZL1_SOYBN, K7MG15_SOYBN -> Protein of unknown function DUF674, and Malectin-like domain
LOC100799587, I1KU63_SOYBN, I1KUD5_SOYBN, I1MDW4_SOYBN, K7MRU0_SOYBN -> CD2 antigen cytoplasmic tail-binding protein 2/Lin1, and Brr2, N-terminal helicase PWI domain
A0A0R0F068, I1M6V5_SOYBN, I1N0T8_SOYBN, K7K4M4_SOYBN, K7LN70_SOYBN, K7MM49_SOYBN -> Fruit dehiscence, and PMR5 N terminal Domain
A0A0R0FUV1, A0A0R0GBE4, I1J8C8_SOYBN, I1K520_SOYBN, I1KBN7_SOYBN, I1LT26_SOYBN, I1M4F6_SOYBN, I1MX93_SOYBN, K7L045_SOYBN, K7LG28_SOYBN, K7LVM3_SOYBN, K7MUC6_SOYBN, K7MYY4_SOYBN -> Mixed, incl. Protein of unknown function (DUF3522), and Protein of unknown function DUF3727
I1J8C8_SOYBN, I1K520_SOYBN, K7L045_SOYBN, K7LG28_SOYBN, K7MUC6_SOYBN, K7MYY4_SOYBN -> Protein of unknown function (DUF3522), and Get1 family
A0A0R0EKA2, LOC100807490, LOC100786203, A0A0R0JDB0, A0A0R0KSW6, C6T5J4_SOYBN, I1JUK0_SOYBN, I1KHZ7_SOYBN, I1KJU8_SOYBN, I1KNK9_SOYBN, I1KTQ8_SOYBN, I1L4Q4_SOYBN, I1LDW7_SOYBN, I1LFA4_SOYBN, I1LVV6_SOYBN, I1MFR7_SOYBN, I1MMW2_SOYBN, I1MNE2_SOYBN, I1MQ45_SOYBN, I1MSW4_SOYBN, K7KDS1_SOYBN, K7LE06_SOYBN, K7LJ24_SOYBN, K7N3L7_SOYBN, K7N4W4_SOYBN -> Mixed, incl. Heavy metal-associated isoprenylated plant protein 4/7/8/17/18/19, and Protein TRM32-like
A0A0R0EKA2, A0A0R0KSW6, I1KHZ7_SOYBN, I1KJU8_SOYBN, I1KTQ8_SOYBN, I1L4Q4_SOYBN, I1LDW7_SOYBN, I1LFA4_SOYBN, I1MMW2_SOYBN, I1MNE2_SOYBN, I1MQ45_SOYBN, K7KDS1_SOYBN, K7LE06_SOYBN, K7LJ24_SOYBN, K7N3L7_SOYBN -> Mixed, incl. Protein TRM32-like, and Myosin II binding
A0A0R0KSW6, I1L4Q4_SOYBN, I1MMW2_SOYBN, I1MNE2_SOYBN, K7KDS1_SOYBN -> Myosin II binding, and Protein TRM32-like
I1KJU8_SOYBN, I1KTQ8_SOYBN, I1LDW7_SOYBN, I1LFA4_SOYBN, K7N3L7_SOYBN -> Mixed, incl. Coenzyme A transport, and E3 ubiquitin-protein ligase RNF126-like, zinc-ribbon
LOC100807490, A0A0R0JDB0, C6T5J4_SOYBN, I1JUK0_SOYBN, I1KNK9_SOYBN, K7N4W4_SOYBN -> Heavy metal-associated isoprenylated plant protein 4/7/8/17/18/19, and Plant protein of unknown function
A0A0R0FSL3, A0A0R0IQ28, I1JTT1_SOYBN, I1K893_SOYBN, I1KLM2_SOYBN, I1KMW2_SOYBN, I1L4H4_SOYBN, I1M089_SOYBN, I1MAC0_SOYBN, I1MRL4_SOYBN, I1NCU3_SOYBN, K7KH95_SOYBN, K7L0H2_SOYBN, K7L7U6_SOYBN, K7M3U6_SOYBN, K7MX34_SOYBN -> Mixed, incl. Response to desiccation, and SPARC/Testican, calcium-binding domain
I1JTT1_SOYBN, I1KLM2_SOYBN, I1KMW2_SOYBN, I1M089_SOYBN, I1MRL4_SOYBN -> Protein of unknown function DUF1764, eukaryotic, and Single-stranded RNA binding
I1NCU3_SOYBN, K7KH95_SOYBN, K7L0H2_SOYBN, K7L7U6_SOYBN, K7M3U6_SOYBN -> Plant La-related protein, RNA recognition motif, and Response to desiccation
LOC100784523, C6TJP9_SOYBN, I1L9D9_SOYBN, I1LVQ5_SOYBN, I1LZK9_SOYBN, I1MSQ0_SOYBN, I1N8B6_SOYBN, K7K2M8_SOYBN -> Mixed, incl. U4/U6.U5 small nuclear ribonucleoprotein 27kDa protein, and USP39
